Organism: Pan troglodytes

Ligands in cell-cell communication lists:
1. FN1: listed by ConnectomeDB2025; inferred from the human pair; PMID 11423128

Receptor: MAG